1-deoxy-D-xylulose 5-phosphate biosynthesis in Arenibacter nanhaiticus

Class: Metabolic intermediate biosynthesis. Proteins placed by automatic annotation (unreviewed entries).

Sub-pathway: 1-deoxy-D-xylulose 5-phosphate from D-glyceraldehyde 3-phosphate and pyruvate
Step 1 of 1: 1-deoxy-D-xylulose-5-phosphate synthase (EC 2.2.1.7). Genes: dxs (SAMN04487911_101228, A0A1M6AIG0)
  D-glyceraldehyde 3-phosphate + pyruvate + H(+) = 1-deoxy-D-xylulose 5-phosphate + CO2 [RHEA:12605]
